Organism: Bacillus subtilis 168
Source: BsubCyc 2.6
This pathway was predicted computationally in this organism.

Reaction steps:
1. L-aspartate + ATP => L-aspartyl-4-phosphate + ADP (EC 2.7.2.4)
   enzyme: aspartokinase II alpha subunit (aa 1->408) and beta subunit (aa 246->408), encoded by lysC (BSU28470)
   enzyme: aspartokinase I (alpha and beta subunits), encoded by dapG (BSU16760)
   enzyme: aspartate kinase III, encoded by yclM (BSU03790)
2. H+ + NADPH + L-aspartyl-4-phosphate => NADP+ + phosphate + L-aspartate-semialdehyde (EC 1.2.1.11)
   enzyme: aspartate-semialdehyde dehydrogenase, encoded by asd (BSU16750)
3. L-aspartate-semialdehyde + NAD(P)H + H+ => L-homoserine + NAD(P)+ (EC 1.1.1.3)
   enzyme: homoserine dehydrogenase, encoded by hom (BSU32260)

Genes (5): lysCA, dapG, thrD, asd, hom

This is the pathway homoserine biosynthesis

Identifier: HOMOSERSYN-PWY
Pathway class: Other Amino Acid Biosynthesis
Part of: homoserine and methionine biosynthesis
Linked pathways: L-homoserine -> methionine biosynthesis I -> threonine biosynthesis from homoserine
Evidence: computational
